Photosynthesis > calvin cycle > ribulose-1,5-bisphosphat carboxylase/oxygenase (RuBisCo) activity > RuBisCo assembly > CPN60 chaperonin heterodimer > subunit beta
Eragrostis curvula, MapMan bin assignment (PLAZA 5.0)

Identifier: 1.2.1.2.1.2
Parent bin: Photosynthesis > calvin cycle > ribulose-1,5-bisphosphat carboxylase/oxygenase (RuBisCo) activity > RuBisCo assembly > CPN60 chaperonin heterodimer

Genes assigned to this bin (4):
EJB05_37721, EJB05_25567, EJB05_46755, EJB05_56218
